Cidec
Organism: Rattus norvegicus (translated from human by orthology)
Identifier: Q5XI33
Protein name: Lipid transferase CIDEC

Regulation collected from pathway and interaction resources:
- Ppara (Peroxisome proliferator-activated receptor alpha) activates Cidec [SPIKE; PMID 20813756]
- A0A0G2JSI8 regulates transcription of Cidec [HTRIdb; PMID 20610535]
- Creb1 (Cyclic AMP-responsive element-binding protein 1) induces transcription of Cidec [ExTRI, NTNU.Curated; PMID 23220584]